Organism: Eragrostis curvula
Source: MapMan bin assignment (PLAZA 5.0)

Genes assigned to this bin (2):
- EJB05_02070
- EJB05_29763

MapMan bin: DNA damage response > homologous recombination repair (HR) > Smc5-Smc6 complex > NSE1-NSE3-NSE4 subcomplex > ubiquitin ligase component NSE1
Identifier: 14.3.6.2.2
Parent bin: DNA damage response > homologous recombination repair (HR) > Smc5-Smc6 complex > NSE1-NSE3-NSE4 subcomplex
